L-tryptophan biosynthesis in Mucilaginibacter arboris

Class: Amino-acid biosynthesis. Proteins placed by automatic annotation (unreviewed entries).

Sub-pathway: L-tryptophan from chorismate
Step 3 of 5: phosphoribosylanthranilate isomerase (EC 5.3.1.24). Genes: trpF (GO621_08350, A0A7K1SWD1)
  N-(5-phospho-beta-D-ribosyl)anthranilate = 1-(2-carboxyphenylamino)-1-deoxy-D-ribulose 5-phosphate [RHEA:21540]
Step 4 of 5: indole-3-glycerol-phosphate synthase (EC 4.1.1.48). Genes: trpC (GO621_01405, A0A7K1SSB5)
  1-(2-carboxyphenylamino)-1-deoxy-D-ribulose 5-phosphate + H(+) = (1S,2R)-1-C-(indol-3-yl)glycerol 3-phosphate + CO2 + H2O [RHEA:23476]
Step 5 of 5: tryptophan synthase (EC 4.2.1.20). Genes: trpA (GO621_08340, A0A7K1SW43), trpB (GO621_08345, A0A7K1SW48)
  (1S,2R)-1-C-(indol-3-yl)glycerol 3-phosphate + L-serine = D-glyceraldehyde 3-phosphate + L-tryptophan + H2O [RHEA:10532]
